Organism: Saltatorellus ferox. Proteins placed by automatic annotation (unreviewed entries).

Sub-pathway: agmatine from L-arginine
Step 1 of 1: arginine decarboxylase (EC 4.1.1.19). Genes: speA (Poly30_12250, A0A518ENR0)
  L-arginine + H(+) = agmatine + CO2 [RHEA:17641]

Pathway: agmatine biosynthesis (amine and polyamine biosynthesis) in Saltatorellus ferox.
